Pathway: Two-component system - Salarchaeum sp. JOR-1
KEGG pathway salr02020
Organism: Salarchaeum sp. JOR-1 (Prokaryotes > Archaea > Methanobacteriota > Salarchaeum)
Genes are placed on KEGG's reference pathway by orthology. The organism may not use every step.
Class: Environmental Information Processing > Signal transduction

## Genes
* FQU85_10680: PstS family phosphate ABC transporter substrate-binding protein [K02040]
* FQU85_09275: twin-arginine translocation signal domain-containing protein [K02040]
* FQU85_12875: heme A synthase [K02259; EC 1.17.99.9]
* FQU85_10825: CoA ester lyase [K01644; EC 4.1.3.34]
* FQU85_12620: triphosphoribosyl-dephospho-CoA synthase [K05966; EC 2.4.2.52]
* FQU85_02370: type II/IV secretion system ATPase subunit [K02283; EC 7.4.2.8]
* glnA (FQU85_05695): type I glutamate--ammonia ligase [K01915; EC 6.3.1.2]
* FQU85_11295: short-chain fatty acid transporter [K02106]
* FQU85_01575: thiolase domain-containing protein [K00626; EC 2.3.1.9]
* FQU85_10245: thiolase family protein [K00626; EC 2.3.1.9]
* FQU85_08530: 3-ketoacyl-CoA thiolase [K00626; EC 2.3.1.9]
* FQU85_08565: thiolase domain-containing protein [K00626; EC 2.3.1.9]
* FQU85_06270: hypothetical protein [K00404; EC 7.1.1.9]
* FQU85_08785: cytochrome ubiquinol oxidase subunit I [K00425; EC 7.1.1.7]
* FQU85_00190: cytochrome ubiquinol oxidase subunit I [K00425; EC 7.1.1.7]
* FQU85_00400: cytochrome ubiquinol oxidase subunit I [K00425; EC 7.1.1.7]
* FQU85_08780: cytochrome d ubiquinol oxidase subunit II [K00426; EC 7.1.1.7]
* cydB (FQU85_00185): cytochrome d ubiquinol oxidase subunit II [K00426; EC 7.1.1.7]
* FQU85_00405: cytochrome d ubiquinol oxidase subunit II [K00426; EC 7.1.1.7]
